# RNA biosynthesis > transcriptional regulation > transcription factor (GRAS)

Organism: Cardamine hirsuta
Source: MapMan bin assignment (PLAZA 5.0)

Genes assigned to this bin (36):
CARHR280930, CARHR245060, CARHR140380, CARHR122290, CARHR285820, CARHR159030, CARHR040640, CARHR058250, CARHR007300, CARHR212630, CARHR040430, CARHR059470, CARHR131930, CARHR184190, CARHR045280, CARHR021830, CARHR122330, CARHR280180, CARHR102910, CARHR088840, CARHR164140, CARHR160160, CARHR259350, CARHR265480, CARHR246030,
CARHR223840, CARHR048410, CARHR077470, CARHR248190, CARHR195710, CARHR171030, CARHR144120, CARHR015460, CARHR109150, CARHR007290, CARHR155210

Identifier: 15.5.12
Parent bin: RNA biosynthesis > transcriptional regulation
